Organism: Actinopolyspora lacussalsi subsp. righensis. Proteins placed by automatic annotation (unreviewed entries).

Member: apolipoprotein N-acyltransferase (EC 2.3.1.269). Genes: lnt (SAMN04487904_101581, A0A1I6XG77)
  N-terminal S-1,2-diacyl-sn-glyceryl-L-cysteinyl-[lipoprotein] + a glycerophospholipid = N-acyl-S-1,2-diacyl-sn-glyceryl-L-cysteinyl-[lipoprotein] + a 2-acyl-sn-glycero-3-phospholipid + H(+) [RHEA:48228]

Pathway: lipoprotein biosynthesis (N-acyl transfer) (protein modification) in Actinopolyspora lacussalsi subsp. righensis.
